Gluconeogenesis in Novimethylophilus kurashikiensis

Class: Carbohydrate biosynthesis. Proteins placed by automatic annotation (unreviewed entries).

Member: pyruvate, water dikinase (EC 2.7.9.2). Genes: pps (NMK_1574, A0A2R5F8Z9)
  pyruvate + ATP + H2O = phosphoenolpyruvate + AMP + phosphate + 2 H(+) [RHEA:11364]
Member: glucose-6-phosphate isomerase (EC 5.3.1.9). Genes: pgi (NMK_0585, A0A2R5F3H6)
  alpha-D-glucose 6-phosphate = beta-D-fructose 6-phosphate [RHEA:11816]
Member: triose-phosphate isomerase (EC 5.3.1.1). Genes: tpiA (NMK_0643, A0A2R5F4E9), tpiA (NMK_1635, A0A2R5F7Q9)
  D-glyceraldehyde 3-phosphate = dihydroxyacetone phosphate [RHEA:18585]
